Lipopolysaccharide biosynthesis in Cognatishimia maritima

Class: Bacterial outer membrane biogenesis. Proteins placed by automatic annotation (unreviewed entries).

Member: 3-deoxy-8-phosphooctulonate synthase (EC 2.5.1.55). Genes: kdsA (SAMN04488044_3356, A0A1M5W1K6)
  D-arabinose 5-phosphate + phosphoenolpyruvate + H2O = 3-deoxy-alpha-D-manno-2-octulosonate-8-phosphate + phosphate [RHEA:14053]
